Triacylglycerol degradation in Notothenia coriiceps

Class: Glycerolipid metabolism. Proteins placed by automatic annotation (unreviewed entries).

Member: triacylglycerol lipase (EC 3.1.1.3); hormone-sensitive lipase (EC 3.1.1.79). Genes: lipeb (A0A6I9P0L7)
  a triacylglycerol + H2O = a diacylglycerol + a fatty acid + H(+) [RHEA:12044]
  1-(9Z-octadecenoyl)-glycerol + H2O = glycerol + (9Z)-octadecenoate + H(+) [RHEA:38487]
  1,2,3-tri-(9Z-octadecenoyl)-glycerol + H2O = di-(9Z)-octadecenoylglycerol + (9Z)-octadecenoate + H(+) [RHEA:38575]
  1,2-di-(9Z-octadecenoyl)-glycerol + (9Z)-octadecenoate + H(+) = 1,2,3-tri-(9Z-octadecenoyl)-glycerol + H2O [RHEA:38379]
  2-(9Z-octadecenoyl)-glycerol + H2O = glycerol + (9Z)-octadecenoate + H(+) [RHEA:38491]
  2-(5Z,8Z,11Z,14Z-eicosatetraenoyl)-glycerol + H2O = glycerol + (5Z,8Z,11Z,14Z)-eicosatetraenoate + H(+) [RHEA:26132]
  cholesteryl (9Z-octadecenoate) + H2O = cholesterol + (9Z)-octadecenoate + H(+) [RHEA:33875]
  1,2-di-(9Z-octadecenoyl)-sn-glycerol + H2O = (9Z-octadecenoyl)-glycerol + (9Z)-octadecenoate + H(+) [RHEA:39935]
  all-trans-retinyl hexadecanoate + H2O = all-trans-retinol + hexadecanoate + H(+) [RHEA:13933]
  1,2-di-(9Z-octadecenoyl)-glycerol + H2O = (9Z-octadecenoyl)-glycerol + (9Z)-octadecenoate + H(+) [RHEA:38455]
  a diacylglycerol + H2O = a monoacylglycerol + a fatty acid + H(+) [RHEA:32731]
  2,3-di-(9Z)-octadecenoyl-sn-glycerol + H2O = 2-(9Z-octadecenoyl)-glycerol + (9Z)-octadecenoate + H(+) [RHEA:38383]
  1,2-di-(9Z-octadecenoyl)-glycerol + H2O = 2-(9Z-octadecenoyl)-glycerol + (9Z)-octadecenoate + H(+) [RHEA:38659]
  1,3-di-(9Z-octadecenoyl)-glycerol + H2O = 1-(9Z-octadecenoyl)-glycerol + (9Z)-octadecenoate + H(+) [RHEA:39939]
  1-O-hexadecyl-2-acetyl-sn-glycerol + H2O = 1-O-hexadecyl-sn-glycerol + acetate + H(+) [RHEA:38563]
  a monoacylglycerol + H2O = glycerol + a fatty acid + H(+) [RHEA:15245]
Member: triacylglycerol lipase (EC 3.1.1.3); hormone-sensitive lipase (EC 3.1.1.79). Genes: lipeb (A0A6I9P381)
  a triacylglycerol + H2O = a diacylglycerol + a fatty acid + H(+) [RHEA:12044]
  1-(9Z-octadecenoyl)-glycerol + H2O = glycerol + (9Z)-octadecenoate + H(+) [RHEA:38487]
  1,2,3-tri-(9Z-octadecenoyl)-glycerol + H2O = di-(9Z)-octadecenoylglycerol + (9Z)-octadecenoate + H(+) [RHEA:38575]
  2-(9Z-octadecenoyl)-glycerol + H2O = glycerol + (9Z)-octadecenoate + H(+) [RHEA:38491]
  1,2-di-(9Z-octadecenoyl)-glycerol + (9Z)-octadecenoate + H(+) = 1,2,3-tri-(9Z-octadecenoyl)-glycerol + H2O [RHEA:38379]
  2-(5Z,8Z,11Z,14Z-eicosatetraenoyl)-glycerol + H2O = glycerol + (5Z,8Z,11Z,14Z)-eicosatetraenoate + H(+) [RHEA:26132]
  all-trans-retinyl hexadecanoate + H2O = all-trans-retinol + hexadecanoate + H(+) [RHEA:13933]
  a diacylglycerol + H2O = a monoacylglycerol + a fatty acid + H(+) [RHEA:32731]
  1,2-di-(9Z-octadecenoyl)-sn-glycerol + H2O = (9Z-octadecenoyl)-glycerol + (9Z)-octadecenoate + H(+) [RHEA:39935]
  1,2-di-(9Z-octadecenoyl)-glycerol + H2O = (9Z-octadecenoyl)-glycerol + (9Z)-octadecenoate + H(+) [RHEA:38455]
  a monoacylglycerol + H2O = glycerol + a fatty acid + H(+) [RHEA:15245]
  cholesteryl (9Z-octadecenoate) + H2O = cholesterol + (9Z)-octadecenoate + H(+) [RHEA:33875]
  1,3-di-(9Z-octadecenoyl)-glycerol + H2O = 1-(9Z-octadecenoyl)-glycerol + (9Z)-octadecenoate + H(+) [RHEA:39939]
  1-O-hexadecyl-2-acetyl-sn-glycerol + H2O = 1-O-hexadecyl-sn-glycerol + acetate + H(+) [RHEA:38563]
  2,3-di-(9Z)-octadecenoyl-sn-glycerol + H2O = 2-(9Z-octadecenoyl)-glycerol + (9Z)-octadecenoate + H(+) [RHEA:38383]
  1,2-di-(9Z-octadecenoyl)-glycerol + H2O = 2-(9Z-octadecenoyl)-glycerol + (9Z)-octadecenoate + H(+) [RHEA:38659]
Member: triacylglycerol lipase (EC 3.1.1.3); hormone-sensitive lipase (EC 3.1.1.79). Genes: LOC104963766 (A0A6I9PIC4)
  a triacylglycerol + H2O = a diacylglycerol + a fatty acid + H(+) [RHEA:12044]
  1-(9Z-octadecenoyl)-glycerol + H2O = glycerol + (9Z)-octadecenoate + H(+) [RHEA:38487]
  1,2,3-tri-(9Z-octadecenoyl)-glycerol + H2O = di-(9Z)-octadecenoylglycerol + (9Z)-octadecenoate + H(+) [RHEA:38575]
  2-(9Z-octadecenoyl)-glycerol + H2O = glycerol + (9Z)-octadecenoate + H(+) [RHEA:38491]
  1,2-di-(9Z-octadecenoyl)-glycerol + (9Z)-octadecenoate + H(+) = 1,2,3-tri-(9Z-octadecenoyl)-glycerol + H2O [RHEA:38379]
  2-(5Z,8Z,11Z,14Z-eicosatetraenoyl)-glycerol + H2O = glycerol + (5Z,8Z,11Z,14Z)-eicosatetraenoate + H(+) [RHEA:26132]
  a monoacylglycerol + H2O = glycerol + a fatty acid + H(+) [RHEA:15245]
  1,2-di-(9Z-octadecenoyl)-glycerol + H2O = (9Z-octadecenoyl)-glycerol + (9Z)-octadecenoate + H(+) [RHEA:38455]
  a diacylglycerol + H2O = a monoacylglycerol + a fatty acid + H(+) [RHEA:32731]
  cholesteryl (9Z-octadecenoate) + H2O = cholesterol + (9Z)-octadecenoate + H(+) [RHEA:33875]
  2,3-di-(9Z)-octadecenoyl-sn-glycerol + H2O = 2-(9Z-octadecenoyl)-glycerol + (9Z)-octadecenoate + H(+) [RHEA:38383]
  1,2-di-(9Z-octadecenoyl)-glycerol + H2O = 2-(9Z-octadecenoyl)-glycerol + (9Z)-octadecenoate + H(+) [RHEA:38659]
  1,3-di-(9Z-octadecenoyl)-glycerol + H2O = 1-(9Z-octadecenoyl)-glycerol + (9Z)-octadecenoate + H(+) [RHEA:39939]
  1-O-hexadecyl-2-acetyl-sn-glycerol + H2O = 1-O-hexadecyl-sn-glycerol + acetate + H(+) [RHEA:38563]
  all-trans-retinyl hexadecanoate + H2O = all-trans-retinol + hexadecanoate + H(+) [RHEA:13933]
  1,2-di-(9Z-octadecenoyl)-sn-glycerol + H2O = (9Z-octadecenoyl)-glycerol + (9Z)-octadecenoate + H(+) [RHEA:39935]
